FMN biosynthesis in Chroogloeocystis siderophila 5.2 s.c.1

Class: Cofactor biosynthesis. Proteins placed by automatic annotation (unreviewed entries).

Sub-pathway: FMN from riboflavin (ATP route)
Step 1 of 1: riboflavin kinase (EC 2.7.1.26); FAD synthase (EC 2.7.7.2). Genes: NIES1031_21175 (A0A1U7HDW1)
  riboflavin + ATP = FMN + ADP + H(+) [RHEA:14357]
  FMN + ATP + H(+) = FAD + diphosphate [RHEA:17237]
